Pathway: Sulfur relay system - Streptomyces gardneri
KEGG pathway sgx04122
Organism: Streptomyces gardneri (Prokaryotes > Bacteria > Actinomycetota > Streptomyces)
Projected from a reference pathway through KEGG orthologs, so not all of it need apply to this organism.
Class: Genetic Information Processing > Folding, sorting and degradation

[Interactions and regulation (reference wiring, genes placed by orthology)]
H4W23_10900 [iscS]/H4W23_28030 [iscS] activates H4W23_29790 [TST]/H4W23_21770 [TST].
H4W23_15425 [moaD]/H4W23_21755 [moaD]/H4W23_22395 [moaD] binds moeZ.
H4W23_15425 [moaD]/H4W23_21755 [moaD]/H4W23_22395 [moaD] activates H4W23_26740 [MOCS2B].
H4W23_10900 [iscS]/H4W23_28030 [iscS] activates moeZ.

[Genes]
H4W23_10900: aminotransferase class V-fold PLP-dependent enzyme [K04487; EC 2.8.1.7]
H4W23_28030: cysteine desulfurase [K04487; EC 2.8.1.7]
H4W23_29790: sulfurtransferase [K01011; EC 2.8.1.1, 2.8.1.2]
H4W23_21770: sulfurtransferase [K01011; EC 2.8.1.1, 2.8.1.2]
mnmA (H4W23_28040): tRNA 2-thiouridine(34) synthase MnmA [K00566; EC 2.8.1.13]
H4W23_26740: molybdenum cofactor biosynthesis protein MoaE [K03635; EC 2.8.1.12]
moaA (H4W23_09205): GTP 3',8-cyclase MoaA [K03639; EC 4.1.99.22]
H4W23_15425: MoaD/ThiS family protein [K03636]
H4W23_21755: MoaD/ThiS family protein [K03636]
H4W23_22395: MoaD/ThiS family protein [K03636]
moeZ (H4W23_26610): adenylyltransferase/sulfurtransferase MoeZ [K21147; EC 2.7.7.80, 2.7.7.-, 2.8.1.11, 2.8.1.-]
moaC (H4W23_16985): cyclic pyranopterin monophosphate synthase MoaC [K03637; EC 4.6.1.17]
thiS (H4W23_10665): sulfur carrier protein ThiS [K03154]
H4W23_15420: cysteine synthase [K21148; EC 2.5.1.113]
H4W23_15445: M67 family metallopeptidase [K21140; EC 3.13.1.6]
